Organism: Daucus carota
Source: MapMan bin assignment (PLAZA 5.0)

Genes assigned to this bin (3):
- DCAR_008552
- DCAR_006424
- DCAR_020201

MapMan bin: Carbohydrate metabolism > oxidative pentose phosphate pathway > non-oxidative phase > transketolase
Identifier: 3.9.2.3
Parent bin: Carbohydrate metabolism > oxidative pentose phosphate pathway > non-oxidative phase
